Lyases: carbon-nitrogen lyases (EC 4.3) in the metabolic network rhea_THEAC of Thermoplasma acidophilum (strain ATCC 25905 / DSM 1728 / JCM 9062 / NBRC 15155 / AMRC-C165)

- 7-carboxy-7-deazaguanine synthase: H(+) + 6-carboxy-5,6,7,8-tetrahydropterin <=> NH4(+) + 7-carboxy-7-carbaguanine [generic compartment 1]. Genes: Ta1359. EC 4.3.99.3
- histidine ammonia-lyase: L-histidine <=> trans-urocanate + NH4(+) [generic compartment 1]. Genes: Ta0242. EC 4.3.1.3
- pyridoxal 5'-phosphate synthase (glutamine hydrolyzing): aldehydo-D-ribose 5-phosphate + D-glyceraldehyde 3-phosphate + L-glutamine <=> pyridoxal 5'-phosphate + H(+) + L-glutamate + phosphate + 3 H2O [generic compartment 1]. Genes: Ta0009 or Ta0522. EC 4.3.3.6
